# Lipid metabolism > fatty acid metabolism > acetyl-CoA carboxylation > polymeric acetyl-CoA carboxylase complex > BC-BCCP-BADC subcomplex > biotin carboxylase subunit (BC)

Organism: Manihot esculenta
Source: MapMan bin assignment (MapMan store resource 540)

Genes assigned to this bin (1):
- LOC110609438 (biotin carboxylase 1, chloroplastic)

Identifier: 5.1.3.2.3.1
Parent bin: Lipid metabolism > fatty acid metabolism > acetyl-CoA carboxylation > polymeric acetyl-CoA carboxylase complex > BC-BCCP-BADC subcomplex
